# Multi-process regulation > circadian clock system > light-dependent circadian clock regulator (XCT)

Organism: Solanum tuberosum
Source: MapMan bin assignment (PLAZA 5.0)

Genes assigned to this bin (1):
- LOC102584555 (protein XAP5 CIRCADIAN TIMEKEEPER)

Identifier: 27.1.9
Parent bin: Multi-process regulation > circadian clock system
